5-phospho-alpha-D-ribose 1-diphosphate biosynthesis in Clostridium isatidis

Class: Metabolic intermediate biosynthesis. Proteins placed by automatic annotation (unreviewed entries).

Sub-pathway: 5-phospho-alpha-D-ribose 1-diphosphate from D-ribose 5-phosphate (route I)
Step 1 of 1: ribose-phosphate diphosphokinase (EC 2.7.6.1). Genes: prs (BEN51_00740, A0A343J971)
  D-ribose 5-phosphate + ATP = 5-phospho-alpha-D-ribose 1-diphosphate + AMP + H(+) [RHEA:15609]

Not placed at a step:
Member: phosphopentomutase (EC 5.4.2.7). Genes: deoB (BEN51_10250, A0A343JE93)
  2-deoxy-alpha-D-ribose 1-phosphate = 2-deoxy-D-ribose 5-phosphate [RHEA:27658]
  alpha-D-ribose 1-phosphate = D-ribose 5-phosphate [RHEA:18793]
